Spermidine biosynthesis in Caloramator australicus RC3

Class: Amine and polyamine biosynthesis. Proteins placed by automatic annotation (unreviewed entries).

Sub-pathway: spermidine from putrescine
Step 1 of 1: spermidine synthase (EC 2.5.1.16). Genes: speE (CAAU_1320, I7K7A7), speE (CAAU_2154, I7LK69)
  S-adenosyl 3-(methylsulfanyl)propylamine + putrescine = S-methyl-5'-thioadenosine + spermidine + H(+) [RHEA:12721]
